# Solute transport > channels > CorA family > metal cation transporter (MRS/MGT)

Organism: Citrus clementina
Source: MapMan bin assignment (PLAZA 5.0)

Genes assigned to this bin (10):
Ciclev10028752m.g, LOC18032707, LOC18034352, LOC18034516, LOC18037597, LOC18037860, LOC18040873, LOC18042762, LOC18044204, LOC18045864

Identifier: 24.3.3.1
Parent bin: Solute transport > channels > CorA family
